Pathway: Terpenoid backbone biosynthesis - Micrococcus sp. KBS0714
KEGG pathway mick00900
Organism: Micrococcus sp. KBS0714 (Prokaryotes > Bacteria > Actinomycetota > Micrococcus)
The steps and any description are KEGG's general ones. This genome's genes are matched to them by orthology.
Class: Metabolism > Metabolism of terpenoids and polyketides

C5 isoprenoid biosynthesis, non-mevalonate pathway (module M00096, complete in this genome):
1. D-Glyceraldehyde 3-phosphate + Pyruvate <=> 1-Deoxy-D-xylulose 5-phosphate. Pyruvate + D-Glyceraldehyde 3-phosphate <=> 1-Deoxy-D-xylulose 5-phosphate + CO2 (R05636, EC 2.2.1.7). Catalysed by 1-deoxy-D-xylulose-5-phosphate synthase: dxs (B1A86_00006425).
2. 1-Deoxy-D-xylulose 5-phosphate => 2-C-Methyl-D-erythritol 4-phosphate. 2-C-Methyl-D-erythritol 4-phosphate + NADP+ <=> 1-Deoxy-D-xylulose 5-phosphate + NADPH + H+ (R05688, EC 1.1.1.267). Catalysed by 1-deoxy-D-xylulose-5-phosphate reductoisomerase: B1A86_00003350.
3. 2-C-Methyl-D-erythritol 4-phosphate => 4-(Cytidine 5'-diphospho)-2-C-methyl-D-erythritol. 2-C-Methyl-D-erythritol 4-phosphate + CTP <=> 4-(Cytidine 5'-diphospho)-2-C-methyl-D-erythritol + Diphosphate (R05633, EC 2.7.7.60). Catalysed by 2-C-methyl-D-erythritol 4-phosphate cytidylyltransferase / 2-C-methyl-D-erythritol 2,4-cyclodiphosphate synthase: B1A86_00001600.
4. 4-(Cytidine 5'-diphospho)-2-C-methyl-D-erythritol => 2-Phospho-4-(cytidine 5'-diphospho)-2-C-methyl-D-erythritol. 4-(Cytidine 5'-diphospho)-2-C-methyl-D-erythritol + ATP <=> 2-Phospho-4-(cytidine 5'-diphospho)-2-C-methyl-D-erythritol + ADP (R05634, EC 2.7.1.148). Catalysed by 4-diphosphocytidyl-2-C-methyl-D-erythritol kinase: B1A86_00002455.
5. 2-Phospho-4-(cytidine 5'-diphospho)-2-C-methyl-D-erythritol => 2-C-Methyl-D-erythritol 2,4-cyclodiphosphate. 2-Phospho-4-(cytidine 5'-diphospho)-2-C-methyl-D-erythritol <=> 2-C-Methyl-D-erythritol 2,4-cyclodiphosphate + CMP (R05637, EC 4.6.1.12). Catalysed by 2-C-methyl-D-erythritol 4-phosphate cytidylyltransferase / 2-C-methyl-D-erythritol 2,4-cyclodiphosphate synthase: B1A86_00001600.
6. 2-C-Methyl-D-erythritol 2,4-cyclodiphosphate => 1-Hydroxy-2-methyl-2-butenyl 4-diphosphate. 2-C-Methyl-D-erythritol 2,4-cyclodiphosphate + 2 Reduced ferredoxin <=> 1-Hydroxy-2-methyl-2-butenyl 4-diphosphate + H2O + 2 Oxidized ferredoxin (R08689, EC 1.17.7.1). Catalysed by (E)-4-hydroxy-3-methylbut-2-enyl-diphosphate synthase: ispG (B1A86_00003360). Alternatively: 1-Hydroxy-2-methyl-2-butenyl 4-diphosphate + H2O + Oxidized flavodoxin <=> 2-C-Methyl-D-erythritol 2,4-cyclodiphosphate + Reduced flavodoxin (R10859, EC 1.17.7.3). Catalysed by (E)-4-hydroxy-3-methylbut-2-enyl-diphosphate synthase: ispG.
7. 1-Hydroxy-2-methyl-2-butenyl 4-diphosphate => Isopentenyl diphosphate. 1-Hydroxy-2-methyl-2-butenyl 4-diphosphate + 2 Reduced ferredoxin + 2 H+ <=> Isopentenyl diphosphate + 2 Oxidized ferredoxin + H2O (R05884, EC 1.17.7.4). Catalysed by 4-hydroxy-3-methylbut-2-en-1-yl diphosphate reductase: B1A86_00008140.
8. Isopentenyl diphosphate <=> Dimethylallyl diphosphate (R01123, EC 5.3.3.2). Catalysed by isopentenyl-diphosphate Delta-isomerase: B1A86_00010505.

C10-C20 isoprenoid biosynthesis, bacteria (module M00364, complete in this genome):
1. Dimethylallyl diphosphate + Isopentenyl diphosphate => Geranyl diphosphate. Dimethylallyl diphosphate + Isopentenyl diphosphate <=> Diphosphate + Geranyl diphosphate (R01658, EC 2.5.1.1). Catalysed by geranylgeranyl diphosphate synthase, type I: B1A86_00006820, B1A86_00010495.
2. Geranyl diphosphate + Isopentenyl diphosphate => trans,trans-Farnesyl diphosphate. Geranyl diphosphate + Isopentenyl diphosphate <=> Diphosphate + trans,trans-Farnesyl diphosphate (R02003, EC 2.5.1.10). Catalysed by geranylgeranyl diphosphate synthase, type I: B1A86_00006820, B1A86_00010495.
3. trans,trans-Farnesyl diphosphate + Isopentenyl diphosphate => Geranylgeranyl diphosphate. trans,trans-Farnesyl diphosphate + Isopentenyl diphosphate <=> Diphosphate + Geranylgeranyl diphosphate (R02061, EC 2.5.1.29). Catalysed by geranylgeranyl diphosphate synthase, type I: B1A86_00006820, B1A86_00010495.

Further reactions:
  Acetyl-CoA <=> Acetoacetyl-CoA. 2 Acetyl-CoA <=> CoA + Acetoacetyl-CoA (R00238, EC 2.3.1.9). Catalysed by acetyl-CoA C-acetyltransferase: B1A86_00009680, B1A86_00010205, B1A86_00003710, B1A86_00005790.
  Geranyl diphosphate + Isopentenyl diphosphate => 2-cis,6-trans-Farnesyl diphosphate. Geranyl diphosphate + Isopentenyl diphosphate <=> 2-cis,6-trans-Farnesyl diphosphate + Diphosphate (R08528, EC 2.5.1.68). Catalysed by short-chain Z-isoprenyl diphosphate synthase: B1A86_00002320.
  1-Hydroxy-2-methyl-2-butenyl 4-diphosphate => Dimethylallyl diphosphate. Dimethylallyl diphosphate + 2 Oxidized ferredoxin + H2O <=> 1-Hydroxy-2-methyl-2-butenyl 4-diphosphate + 2 Reduced ferredoxin + 2 H+ (R08210, EC 1.17.7.4). Catalysed by 4-hydroxy-3-methylbut-2-en-1-yl diphosphate reductase: B1A86_00008140.
  trans,trans-Farnesyl diphosphate => di-trans,poly-cis-Undecaprenyl diphosphate. trans,trans-Farnesyl diphosphate + 8 Isopentenyl diphosphate <=> di-trans,poly-cis-Undecaprenyl diphosphate + 8 Diphosphate (R06447, EC 2.5.1.31). Catalysed by undecaprenyl diphosphate synthase: B1A86_00006045.

Modules complete in this genome:
  C10-C20 isoprenoid biosynthesis, bacteria (M00364)
  C10-C20 isoprenoid biosynthesis, archaea (M00365)
  C5 isoprenoid biosynthesis, non-mevalonate pathway (M00096)
